Purine metabolism - Aquimarina sp. BL5
KEGG pathway aqb00230
Organism: Aquimarina sp. BL5 (Prokaryotes > Bacteria > Bacteroidota > Aquimarina)
Projected from a reference pathway through KEGG orthologs, so not all of it need apply to this organism.
Class: Metabolism > Nucleotide metabolism

De novo purine biosynthesis, PRPP + glutamine => IMP (module M00048, complete in this genome)
1. 5-Phospho-alpha-D-ribose 1-diphosphate + L-Glutamine => 5-Phosphoribosylamine. 5-Phosphoribosylamine + Diphosphate + L-Glutamate <=> L-Glutamine + 5-Phospho-alpha-D-ribose 1-diphosphate + H2O (R01072, EC 2.4.2.14). Catalysed by amidophosphoribosyltransferase: D1818_14945.
2. 5-Phosphoribosylamine => 5'-Phosphoribosylglycinamide. ATP + 5-Phosphoribosylamine + Glycine <=> ADP + Orthophosphate + 5'-Phosphoribosylglycinamide (R04144, EC 6.3.4.13). Catalysed by phosphoribosylamine---glycine ligase: D1818_14280.
3. 5'-Phosphoribosylglycinamide => 5'-Phosphoribosyl-N-formylglycinamide. 10-Formyltetrahydrofolate + 5'-Phosphoribosylglycinamide <=> Tetrahydrofolate + 5'-Phosphoribosyl-N-formylglycinamide (R04325, EC 2.1.2.2). Catalysed by phosphoribosylglycinamide formyltransferase 1: purN (D1818_14920).
4. 5'-Phosphoribosyl-N-formylglycinamide => 2-(Formamido)-N1-(5'-phosphoribosyl)acetamidine. ATP + 5'-Phosphoribosyl-N-formylglycinamide + L-Glutamine + H2O <=> ADP + Orthophosphate + 2-(Formamido)-N1-(5'-phosphoribosyl)acetamidine + L-Glutamate (R04463, EC 6.3.5.3). Catalysed by phosphoribosylformylglycinamidine synthase: D1818_06610.
5. 2-(Formamido)-N1-(5'-phosphoribosyl)acetamidine => Aminoimidazole ribotide. ATP + 2-(Formamido)-N1-(5'-phosphoribosyl)acetamidine <=> ADP + Orthophosphate + Aminoimidazole ribotide (R04208, EC 6.3.3.1). Catalysed by phosphoribosylformylglycinamidine cyclo-ligase: D1818_20570.
6. Aminoimidazole ribotide => 5-Carboxyamino-1-(5-phospho-D-ribosyl)imidazole. ATP + Aminoimidazole ribotide + HCO3- <=> ADP + Orthophosphate + 5-Carboxyamino-1-(5-phospho-D-ribosyl)imidazole (R07404, EC 6.3.4.18). Catalysed by 5-(carboxyamino)imidazole ribonucleotide synthase: D1818_19385.
7. 5-Carboxyamino-1-(5-phospho-D-ribosyl)imidazole <=> 1-(5-Phospho-D-ribosyl)-5-amino-4-imidazolecarboxylate (R07405, EC 5.4.99.18). Catalysed by 5-(carboxyamino)imidazole ribonucleotide mutase: purE (D1818_19380).
8. 1-(5-Phospho-D-ribosyl)-5-amino-4-imidazolecarboxylate <=> 1-(5'-Phosphoribosyl)-5-amino-4-(N-succinocarboxamide)-imidazole. ATP + 1-(5-Phospho-D-ribosyl)-5-amino-4-imidazolecarboxylate + L-Aspartate <=> ADP + Orthophosphate + 1-(5'-Phosphoribosyl)-5-amino-4-(N-succinocarboxamide)-imidazole (R04591, EC 6.3.2.6). Catalysed by phosphoribosylaminoimidazole-succinocarboxamide synthase: D1818_23785.
9. 1-(5'-Phosphoribosyl)-5-amino-4-(N-succinocarboxamide)-imidazole <=> 1-(5'-Phosphoribosyl)-5-amino-4-imidazolecarboxamide. 1-(5'-Phosphoribosyl)-5-amino-4-(N-succinocarboxamide)-imidazole <=> Fumarate + 1-(5'-Phosphoribosyl)-5-amino-4-imidazolecarboxamide (R04559, EC 4.3.2.2). Catalysed by adenylosuccinate lyase: D1818_23535.
10. 1-(5'-Phosphoribosyl)-5-amino-4-imidazolecarboxamide => 1-(5'-Phosphoribosyl)-5-formamido-4-imidazolecarboxamide. 10-Formyltetrahydrofolate + 1-(5'-Phosphoribosyl)-5-amino-4-imidazolecarboxamide <=> Tetrahydrofolate + 1-(5'-Phosphoribosyl)-5-formamido-4-imidazolecarboxamide (R04560, EC 2.1.2.3). Catalysed by phosphoribosylaminoimidazolecarboxamide formyltransferase / IMP cyclohydrolase: purH (D1818_11955).
11. 1-(5'-Phosphoribosyl)-5-formamido-4-imidazolecarboxamide <=> IMP. IMP + H2O <=> 1-(5'-Phosphoribosyl)-5-formamido-4-imidazolecarboxamide (R01127, EC 3.5.4.10). Catalysed by phosphoribosylaminoimidazolecarboxamide formyltransferase / IMP cyclohydrolase: purH.

Guanine ribonucleotide biosynthesis, IMP => GDP,GTP (module M00050, complete in this genome)
1. IMP => Xanthosine 5'-phosphate. IMP + NAD+ + H2O <=> Xanthosine 5'-phosphate + NADH + H+ (R01130, EC 1.1.1.205). Catalysed by IMP dehydrogenase: D1818_22250.
2. Xanthosine 5'-phosphate => GMP. ATP + Xanthosine 5'-phosphate + Ammonia <=> AMP + Diphosphate + GMP (R01230, EC 6.3.5.2). Catalysed by GMP synthase (glutamine-hydrolysing): D1818_21955. Alternatively: ATP + Xanthosine 5'-phosphate + L-Glutamine + H2O <=> AMP + Diphosphate + GMP + L-Glutamate (R01231, EC 6.3.5.2). Catalysed by GMP synthase (glutamine-hydrolysing): D1818_21955.
3. GMP <=> GDP. ATP + GMP <=> ADP + GDP (R00332, EC 2.7.4.8). Catalysed by guanylate kinase: D1818_13890.
4. GDP <=> GTP. ATP + GDP <=> ADP + GTP (R00330, EC 2.7.4.6). Catalysed by nucleoside-diphosphate kinase: D1818_22610.

Adenine ribonucleotide biosynthesis, IMP => ADP,ATP (module M00049, complete in this genome)
1. IMP => N6-(1,2-Dicarboxyethyl)-AMP. GTP + IMP + L-Aspartate <=> GDP + Orthophosphate + N6-(1,2-Dicarboxyethyl)-AMP (R01135, EC 6.3.4.4). Catalysed by adenylosuccinate synthase: D1818_04865.
2. N6-(1,2-Dicarboxyethyl)-AMP => AMP. N6-(1,2-Dicarboxyethyl)-AMP <=> Fumarate + AMP (R01083, EC 4.3.2.2). Catalysed by adenylosuccinate lyase: D1818_23535.
3. AMP <=> ADP. ATP + AMP <=> 2 ADP (R00127, EC 2.7.4.3). Catalysed by adenylate kinase: D1818_19390.
4. ADP <=> ATP. ATP + NDP <=> ADP + Nucleoside triphosphate (R00331, EC 2.7.4.6). Catalysed by nucleoside-diphosphate kinase: D1818_22610.

Deoxyribonucleotide biosynthesis, ADP/GDP/CDP/UDP => dATP/dGTP/dCTP/dUTP (module M00053, complete in this genome)
1. ADP => dADP. dADP + Thioredoxin disulfide + H2O <=> Thioredoxin + ADP (R02017, EC 1.17.4.1). Catalysed by ribonucleoside-diphosphate reductase alpha chain: D1818_12255; ribonucleoside-diphosphate reductase beta chain: D1818_12260.
2. dADP <=> dATP. ATP + dADP <=> ADP + dATP (R01137, EC 2.7.4.6). Catalysed by nucleoside-diphosphate kinase: D1818_22610.
3. New starting compound: GDP => dGDP. dGDP + Thioredoxin disulfide + H2O <=> GDP + Thioredoxin (R02019, EC 1.17.4.1). Catalysed by ribonucleoside-diphosphate reductase alpha chain: D1818_12255; ribonucleoside-diphosphate reductase beta chain: D1818_12260.
4. dGDP <=> dGTP. ATP + dGDP <=> ADP + dGTP (R01857, EC 2.7.4.6). Catalysed by nucleoside-diphosphate kinase: D1818_22610.
5. New starting compound: CDP => dCDP. dCDP + Thioredoxin disulfide + H2O <=> Thioredoxin + CDP (R02024, EC 1.17.4.1). Catalysed by ribonucleoside-diphosphate reductase alpha chain: D1818_12255; ribonucleoside-diphosphate reductase beta chain: D1818_12260.
6. dCDP => dCTP. ATP + dCDP <=> ADP + dCTP (R02326, EC 2.7.4.6). Catalysed by nucleoside-diphosphate kinase: D1818_22610.
7. New starting compound: UDP => dUDP. dUDP + Thioredoxin disulfide + H2O <=> Thioredoxin + UDP (R02018, EC 1.17.4.1). Catalysed by ribonucleoside-diphosphate reductase alpha chain: D1818_12255; ribonucleoside-diphosphate reductase beta chain: D1818_12260.
8. dUDP => dUTP. ATP + dUDP <=> ADP + dUTP (R02331, EC 2.7.4.6). Catalysed by nucleoside-diphosphate kinase: D1818_22610.

Guanine ribonucleotide degradation, GMP => Urate (module M00959, complete in this genome)
1. GMP => Guanosine. GMP + H2O <=> Guanosine + Orthophosphate (R01227, EC 3.1.3.5). Catalysed by 5'-nucleotidase: D1818_10045; 5'/3'-nucleotidase: surE (D1818_12045).
2. Guanosine <=> Guanine. Guanosine + Orthophosphate <=> Guanine + alpha-D-Ribose 1-phosphate (R02147, EC 2.4.2.1). Catalysed by purine-nucleoside phosphorylase: D1818_17100; purine-nucleoside phosphorylase: deoD (D1818_09585).
3. Guanine => Xanthine. Guanine + H2O <=> Xanthine + Ammonia (R01676, EC 3.5.4.3). Catalysed by guanine deaminase: D1818_22170.
4. Xanthine => Urate. Xanthine + NAD+ + H2O <=> Urate + NADH + H+ (R02103, EC 1.17.1.4). Catalysed by xanthine dehydrogenase small subunit: D1818_22150; xanthine dehydrogenase large subunit: D1818_22155.

Adenine ribonucleotide degradation, AMP => Urate (module M00958, partly present)
1. AMP => IMP. Reaction R00181. No gene is listed for this step.
2. IMP => Inosine. IMP + H2O <=> Inosine + Orthophosphate (R01126, EC 3.1.3.5). Catalysed by 5'-nucleotidase: D1818_10045; 5'/3'-nucleotidase: surE.
3. From the substrate of step 1: AMP => Adenosine. AMP + H2O <=> Adenosine + Orthophosphate (R00183, EC 3.1.3.5). Catalysed by 5'-nucleotidase: D1818_10045; 5'/3'-nucleotidase: surE.
4. Adenosine => Inosine. Reaction R01560. No gene is listed for this step.
5. Inosine <=> Hypoxanthine. Inosine + Orthophosphate <=> Hypoxanthine + alpha-D-Ribose 1-phosphate (R01863, EC 2.4.2.1). Catalysed by purine-nucleoside phosphorylase: D1818_17100; purine-nucleoside phosphorylase: deoD.
6. Hypoxanthine => Xanthine. Hypoxanthine + NAD+ + H2O <=> Xanthine + NADH + H+ (R01768, EC 1.17.1.4). Catalysed by xanthine dehydrogenase small subunit: D1818_22150; xanthine dehydrogenase large subunit: D1818_22155.
7. Xanthine => Urate. Reaction R02103 (D1818_22150, D1818_22155), as in step 4 of module M00959.

Further reactions
* D-Ribose 5-phosphate => 5-Phospho-alpha-D-ribose 1-diphosphate. ATP + D-Ribose 5-phosphate <=> AMP + 5-Phospho-alpha-D-ribose 1-diphosphate (R01049, EC 2.7.6.1). Catalysed by ribose-phosphate pyrophosphokinase: D1818_12500, D1818_22320.
* 1-(5'-Phosphoribosyl)-5-amino-4-imidazolecarboxamide <=> 5-Amino-4-imidazolecarboxyamide. 1-(5'-Phosphoribosyl)-5-amino-4-imidazolecarboxamide + Diphosphate <=> 5-Amino-4-imidazolecarboxyamide + 5-Phospho-alpha-D-ribose 1-diphosphate (R04378, EC 2.4.2.7). Catalysed by adenine phosphoribosyltransferase: D1818_20495.
* Adenine => Hypoxanthine. Adenine + H2O <=> Hypoxanthine + Ammonia (R01244, EC 3.5.4.2). Catalysed by adenine deaminase: D1818_07860.
* Adenine <=> Deoxyadenosine. Deoxyadenosine + Orthophosphate <=> Adenine + 2-Deoxy-D-ribose 1-phosphate (R02557, EC 2.4.2.1). Catalysed by purine-nucleoside phosphorylase: D1818_17100; purine-nucleoside phosphorylase: deoD.
* Deoxyadenosine => dAMP. ATP + Deoxyadenosine <=> ADP + dAMP (R02089, EC 2.7.1.76). Catalysed by deoxyadenosine/deoxycytidine kinase: D1818_10550.
* dAMP <=> dADP. ATP + dAMP <=> ADP + dADP (R01547, EC 2.7.4.3). Catalysed by adenylate kinase: D1818_19390.
* dAMP <=> Deoxyadenosine. dAMP + H2O <=> Deoxyadenosine + Orthophosphate (R02088, EC 3.1.3.5). Catalysed by 5'-nucleotidase: D1818_10045; 5'/3'-nucleotidase: surE.
* Deoxyinosine <=> Hypoxanthine. Deoxyinosine + Orthophosphate <=> Hypoxanthine + 2-Deoxy-D-ribose 1-phosphate (R02748, EC 2.4.2.1). Catalysed by purine-nucleoside phosphorylase: D1818_17100; purine-nucleoside phosphorylase: deoD.
* AMP <=> Adenine. AMP + Diphosphate <=> Adenine + 5-Phospho-alpha-D-ribose 1-diphosphate (R00190, EC 2.4.2.7). Catalysed by adenine phosphoribosyltransferase: D1818_20495.
* Adenosine <=> Adenine. Adenosine + Orthophosphate <=> Adenine + alpha-D-Ribose 1-phosphate (R01561, EC 2.4.2.1). Catalysed by purine-nucleoside phosphorylase: D1818_17100; purine-nucleoside phosphorylase: deoD.
* Xanthosine 5'-phosphate => Xanthosine. Xanthosine 5'-phosphate + H2O <=> Xanthosine + Orthophosphate (R02719, EC 3.1.3.5). Catalysed by 5'-nucleotidase: D1818_10045; 5'/3'-nucleotidase: surE.
* Xanthosine <=> Xanthine. Xanthosine + Orthophosphate <=> Xanthine + alpha-D-Ribose 1-phosphate (R02297, EC 2.4.2.1). Catalysed by purine-nucleoside phosphorylase: D1818_17100; purine-nucleoside phosphorylase: deoD.
* ATP => 3',5'-Cyclic AMP. ATP <=> 3',5'-Cyclic AMP + Diphosphate (R00089, EC 4.6.1.1). Catalysed by adenylate cyclase: D1818_00800, D1818_01190, D1818_01195.
* 3',5'-Cyclic AMP => AMP. 3',5'-Cyclic AMP + H2O <=> AMP (R00191, EC 3.1.4.53). Catalysed by 3',5'-cyclic-AMP phosphodiesterase: D1818_21690.
* dGTP => dGMP. dGTP + H2O <=> dGMP + Diphosphate (R01855, EC 3.6.1.-). Catalysed by XTP/dITP diphosphohydrolase: D1818_24630.
* dGMP <=> Deoxyguanosine. dGMP + H2O <=> Deoxyguanosine + Orthophosphate (R01968, EC 3.1.3.5). Catalysed by 5'-nucleotidase: D1818_10045; 5'/3'-nucleotidase: surE.
* dGMP <=> dGDP. ATP + dGMP <=> ADP + dGDP (R02090, EC 2.7.4.8). Catalysed by guanylate kinase: D1818_13890.
* N6-Succino-2-amino-2'-deoxyadenylate => dZMP. N6-Succino-2-amino-2'-deoxyadenylate <=> dZMP + Fumarate (R12851, EC 4.3.2.2). Catalysed by adenylosuccinate lyase: D1818_23535.
* dZMP => dZDP. dZMP + ATP <=> dZDP + ADP (R12852, EC 2.7.4.8). Catalysed by guanylate kinase: D1818_13890.
* dZDP => dZTP. dZDP + ATP <=> dZTP + ADP (R12853, EC 2.7.4.6). Catalysed by nucleoside-diphosphate kinase: D1818_22610.
* Deoxyguanosine <=> Guanine. Deoxyguanosine + Orthophosphate <=> Guanine + 2-Deoxy-D-ribose 1-phosphate (R01969, EC 2.4.2.1). Catalysed by purine-nucleoside phosphorylase: D1818_17100; purine-nucleoside phosphorylase: deoD.
* dGTP => Deoxyguanosine. dGTP + H2O <=> Deoxyguanosine + Triphosphate (R01856, EC 3.1.5.1). Catalysed by dGTPase: D1818_12250.
* GTP => Guanosine 3'-diphosphate 5'-triphosphate. ATP + GTP <=> AMP + Guanosine 3'-diphosphate 5'-triphosphate (R00429, EC 2.7.6.5). Catalysed by GTP diphosphokinase / guanosine-3',5'-bis(diphosphate) 3'-diphosphatase: D1818_04855.
* Guanosine 3'-diphosphate 5'-triphosphate <=> Guanosine 3',5'-bis(diphosphate). Guanosine 3'-diphosphate 5'-triphosphate + H2O <=> Guanosine 3',5'-bis(diphosphate) + Orthophosphate (R03409, EC 3.6.1.11, 3.6.1.40). Catalysed by exopolyphosphatase / guanosine-5'-triphosphate,3'-diphosphate pyrophosphatase: D1818_00690.
* Guanosine 3',5'-bis(diphosphate) <=> GDP. Guanosine 3',5'-bis(diphosphate) + H2O <=> GDP + Diphosphate (R00336, EC 3.1.7.2). Catalysed by GTP diphosphokinase / guanosine-3',5'-bis(diphosphate) 3'-diphosphatase: D1818_04855; guanosine-3',5'-bis(diphosphate) 3'-pyrophosphohydrolase: D1818_21660.
* GTP => 3',5'-Cyclic GMP. GTP <=> 3',5'-Cyclic GMP + Diphosphate (R00434, EC 4.6.1.1). Catalysed by adenylate cyclase: D1818_00800, D1818_01190, D1818_01195.
* IDP <=> ITP. ATP + IDP <=> ADP + ITP (R00722, EC 2.7.4.6). Catalysed by nucleoside-diphosphate kinase: D1818_22610.
* ITP => IMP. ITP + H2O <=> IMP + Diphosphate (R00720, EC 3.6.1.66). Catalysed by XTP/dITP diphosphohydrolase: D1818_24630.
* alpha-D-Ribose 1-phosphate <=> D-Ribose 5-phosphate (R01057, EC 5.4.2.2). Catalysed by phosphoglucomutase: D1818_06570.
* XTP => Xanthosine 5'-phosphate. XTP + H2O <=> Xanthosine 5'-phosphate + Diphosphate (R02720, EC 3.6.1.66). Catalysed by XTP/dITP diphosphohydrolase: D1818_24630.
* dIDP <=> dITP. ATP + dIDP <=> ADP + dITP (R03530, EC 2.7.4.6). Catalysed by nucleoside-diphosphate kinase: D1818_22610.
* dITP => 2'-Deoxyinosine 5'-phosphate. dITP + H2O <=> 2'-Deoxyinosine 5'-phosphate + Diphosphate (R03531, EC 3.6.1.66). Catalysed by XTP/dITP diphosphohydrolase: D1818_24630.
* 3'-AMP => Adenosine. 3'-AMP + H2O <=> Adenosine + Orthophosphate (R01562, EC 3.1.3.6). Catalysed by 5'/3'-nucleotidase: surE.
* Guanosine 3'-phosphate => Guanosine. Guanosine 3'-phosphate + H2O <=> Guanosine + Orthophosphate (R02148, EC 3.1.3.6). Catalysed by 5'/3'-nucleotidase: surE.
* Sulfate => Adenylyl sulfate. ATP + Sulfate <=> Diphosphate + Adenylyl sulfate (R00529, EC 2.7.7.4). Catalysed by sulfate adenylyltransferase subunit 1: D1818_10430; sulfate adenylyltransferase subunit 2: cysD (D1818_10435).

Modules complete in this genome
* De novo purine biosynthesis, PRPP + glutamine => IMP (M00048)
* Adenine ribonucleotide biosynthesis, IMP => ADP,ATP (M00049)
* Guanine ribonucleotide biosynthesis, IMP => GDP,GTP (M00050)
* Deoxyribonucleotide biosynthesis, ADP/GDP/CDP/UDP => dATP/dGTP/dCTP/dUTP (M00053)
* PRPP biosynthesis, ribose-5P => PRPP (M00005)
* Guanine ribonucleotide degradation, GMP => Urate (M00959)
